Organism: Ceratophyllum demersum
Source: MapMan bin assignment (PLAZA 5.0)

Genes assigned to this bin (2):
- CDE03G0108
- CDE04G2391

MapMan bin: Protein biosynthesis > organelle machinery > plastidial ribosome > small ribosomal subunit proteome > component psPSRP4
Identifier: 17.7.2.2.24
Parent bin: Protein biosynthesis > organelle machinery > plastidial ribosome > small ribosomal subunit proteome
